Pyridoxal 5'-phosphate salvage in Falsigemmobacter intermedius

Class: Cofactor metabolism. Proteins placed by automatic annotation (unreviewed entries).

Sub-pathway: pyridoxal 5'-phosphate from pyridoxine 5'-phosphate
Step 1 of 1: pyridoxal 5'-phosphate synthase (EC 1.4.3.5). Genes: pdxH (EP867_07060, A0A3S3UJ90)
  pyridoxine 5'-phosphate + O2 = pyridoxal 5'-phosphate + H2O2 [RHEA:15149]
  pyridoxamine 5'-phosphate + O2 + H2O = pyridoxal 5'-phosphate + H2O2 + NH4(+) [RHEA:15817]
